Pathway: One carbon pool by folate - Lutra lutra (Eurasian river otter)
KEGG pathway llv00670
Organism: Lutra lutra (Eurasian river otter) (Eukaryotes > Animals > Mammals > Carnivora)
Derived from the reference map by orthology, which does not show that the pathway is active here.
Class: Metabolism > Metabolism of cofactors and vitamins

C1-unit interconversion, eukaryotes (module M00141, complete in this genome)
(1) Tetrahydrofolate <=> 5,10-Methylenetetrahydrofolate. 5,10-Methylenetetrahydrofolate + Glycine + H2O <=> Tetrahydrofolate + L-Serine (R00945, EC 2.1.2.1). Catalysed by glycine hydroxymethyltransferase: 125081052, SHMT1 (125087936), 125092247, SHMT2 (125107350).
(2) 5,10-Methylenetetrahydrofolate <=> 5,10-Methenyltetrahydrofolate. 5,10-Methylenetetrahydrofolate + NADP+ <=> 5,10-Methenyltetrahydrofolate + NADPH (R01220, EC 1.5.1.5). Catalysed by methylenetetrahydrofolate dehydrogenase (NADP+) / methenyltetrahydrofolate cyclohydrolase / formyltetrahydrofolate synthetase: 125092829, MTHFD1 (125103679). Alternatively: 5,10-Methylenetetrahydrofolate + NAD+ <=> 5,10-Methenyltetrahydrofolate + NADH (R01218, EC 1.5.1.15). Catalysed by methylenetetrahydrofolate dehydrogenase(NAD+) / 5,10-methenyltetrahydrofolate cyclohydrolase: MTHFD2L (125093824), MTHFD2 (125108920).
(3) 5,10-Methenyltetrahydrofolate <=> 10-Formyltetrahydrofolate. 5,10-Methenyltetrahydrofolate + H2O <=> 10-Formyltetrahydrofolate + H+ (R01655, EC 3.5.4.9). Catalysed by methylenetetrahydrofolate dehydrogenase (NADP+) / methenyltetrahydrofolate cyclohydrolase / formyltetrahydrofolate synthetase: 125092829, MTHFD1; methylenetetrahydrofolate dehydrogenase(NAD+) / 5,10-methenyltetrahydrofolate cyclohydrolase: MTHFD2L, MTHFD2.
(4) 10-Formyltetrahydrofolate <=> Tetrahydrofolate. Tetrahydrofolate + Formate + ATP <=> ADP + Orthophosphate + 10-Formyltetrahydrofolate (R00943, EC 6.3.4.3). Catalysed by methylenetetrahydrofolate dehydrogenase (NADP+) / methenyltetrahydrofolate cyclohydrolase / formyltetrahydrofolate synthetase: 125092829, MTHFD1; monofunctional C1-tetrahydrofolate synthase, mitochondrial: MTHFD1L (125102359).

Methionine degradation (module M00035, complete in this genome)
(1) L-Methionine => S-Adenosyl-L-methionine. Orthophosphate + Diphosphate + S-Adenosyl-L-methionine <=> ATP + L-Methionine + H2O (R00177, EC 2.5.1.6). Catalysed by S-adenosylmethionine synthetase: MAT1A (125085151), MAT2B (125099706).
(2) S-Adenosyl-L-methionine => S-Adenosyl-L-homocysteine. S-Adenosyl-L-methionine + DNA cytosine <=> S-Adenosyl-L-homocysteine + 5-Methylcytosine in DNA (R04858, EC 2.1.1.37). Catalysed by DNA (cytosine-5)-methyltransferase 1: DNMT1 (125085007); DNA (cytosine-5)-methyltransferase 3: DNMT3A (125108376).
(3) S-Adenosyl-L-homocysteine => L-Homocysteine. S-Adenosyl-L-homocysteine + H2O <=> Adenosine + L-Homocysteine (R00192, EC 3.13.2.1). Catalysed by adenosylhomocysteinase: AHCYL2 (125080644), AHCYL1 (125096792), 125105310, AHCY (125109271).
(4) L-Serine + L-Homocysteine => L-Cystathionine. L-Serine + L-Homocysteine <=> L-Cystathionine + H2O (R01290, EC 4.2.1.22). Catalysed by cystathionine beta-synthase: CBS (125093684).

Betaine biosynthesis, choline => betaine (module M00555, complete in this genome)
(1) Choline => Betaine aldehyde. Choline + Acceptor <=> Betaine aldehyde + Reduced acceptor (R01025, EC 1.1.99.1). Catalysed by choline dehydrogenase: CHDH (125078715).
(2) Betaine aldehyde => Betaine. Betaine aldehyde + NAD+ + H2O <=> Betaine + NADH + 2 H+ (R02565, EC 1.2.1.8). Catalysed by aldehyde dehydrogenase family 7 member A1: ALDH7A1 (125100356). Alternatively: Betaine aldehyde + NADP+ + H2O <=> Betaine + NADPH + 2 H+ (R02566, EC 1.2.1.8). Catalysed by aldehyde dehydrogenase family 7 member A1: ALDH7A1.

Betaine metabolism, animals, betaine => glycine (module M00974, complete in this genome)
(1) Betaine => N,N-Dimethylglycine. Betaine + L-Homocysteine <=> N,N-Dimethylglycine + L-Methionine (R02821, EC 2.1.1.5). Catalysed by betaine-homocysteine S-methyltransferase: BHMT (125100501).
(2) N,N-Dimethylglycine => Sarcosine. N,N-Dimethylglycine + Tetrahydrofolate + Electron-transferring flavoprotein <=> Sarcosine + 5,10-Methylenetetrahydrofolate + Reduced electron-transferring flavoprotein (R01565, EC 1.5.8.4). Catalysed by dimethylglycine dehydrogenase: DMGDH (125100500).
(3) Sarcosine => Glycine. Sarcosine + Tetrahydrofolate + Electron-transferring flavoprotein <=> Glycine + 5,10-Methylenetetrahydrofolate + Reduced electron-transferring flavoprotein (R00611, EC 1.5.8.3). Catalysed by sarcosine dehydrogenase: SARDH (125083188).

Further reactions
  L-Cystathionine => L-Cysteine. L-Cystathionine + H2O <=> L-Cysteine + Ammonia + 2-Oxobutanoate (R01001, EC 4.4.1.1). Catalysed by cystathionine gamma-lyase: CTH (125098641).
  5-Methyltetrahydrofolate <=> Tetrahydrofolate. 5-Methyltetrahydrofolate + L-Homocysteine <=> Tetrahydrofolate + L-Methionine (R00946, EC 2.1.1.13). Catalysed by 5-methyltetrahydrofolate--homocysteine methyltransferase: MTR (125084614).
  Tetrahydrofolate <=> 5,10-Methylenetetrahydrofolate. [Protein]-S8-aminomethyldihydrolipoyllysine + Tetrahydrofolate <=> Dihydrolipoylprotein + 5,10-Methylenetetrahydrofolate + Ammonia (R04125, EC 2.1.2.10). Catalysed by glycine cleavage system T protein (aminomethyltransferase): AMT (125080154).
  5,10-Methylenetetrahydrofolate => 5-Methyltetrahydrofolate. 5-Methyltetrahydrofolate + NADP+ <=> 5,10-Methylenetetrahydrofolate + NADPH + H+ (R01224, EC 1.5.1.53). Catalysed by methylenetetrahydrofolate reductase (NADPH): MTHFR (125096774).
  5,10-Methylenetetrahydrofolate <=> Dihydrofolate. dUMP + 5,10-Methylenetetrahydrofolate <=> Dihydrofolate + dTMP (R02101, EC 2.1.1.45). Catalysed by thymidylate synthase: TYMS (125082101).
  Dihydrofolate <=> Tetrahydrofolate. Tetrahydrofolate + NAD+ <=> Dihydrofolate + NADH + H+ (R00936, EC 1.5.1.3). Catalysed by dihydrofolate reductase: DHFR (125099844).
  Dihydrofolate <=> Tetrahydrofolate. Tetrahydrofolate + NADP+ <=> Dihydrofolate + NADPH + H+ (R00939, EC 1.5.1.3). Catalysed by dihydrofolate reductase: DHFR.
  5,10-Methenyltetrahydrofolate => Folinic acid. Folinic acid <=> 5,10-Methenyltetrahydrofolate + H2O (R02300, EC 2.1.2.10). Catalysed by glycine cleavage system T protein (aminomethyltransferase): AMT.
  Folinic acid => 5,10-Methenyltetrahydrofolate. ATP + Folinic acid + H+ <=> ADP + Orthophosphate + 5,10-Methenyltetrahydrofolate (R02301, EC 6.3.3.2). Catalysed by 5-formyltetrahydrofolate cyclo-ligase: MTHFS (125105667).
  5,10-Methenyltetrahydrofolate <=> 5-Formiminotetrahydrofolate. 5-Formiminotetrahydrofolate + H+ <=> 5,10-Methenyltetrahydrofolate + Ammonia (R02302, EC 4.3.1.4). Catalysed by glutamate formiminotransferase / formiminotetrahydrofolate cyclodeaminase: FTCD (125093136).
  5-Formiminotetrahydrofolate <=> Tetrahydrofolate. 5-Formiminotetrahydrofolate + L-Glutamate <=> Tetrahydrofolate + N-Formimino-L-glutamate (R02287, EC 2.1.2.5). Catalysed by glutamate formiminotransferase / formiminotetrahydrofolate cyclodeaminase: FTCD.
  5,10-Methenyltetrahydrofolate => Tetrahydrofolate. 5'-Phosphoribosylglycinamide + 5,10-Methenyltetrahydrofolate + H2O <=> 5'-Phosphoribosyl-N-formylglycinamide + Tetrahydrofolate (R04326, EC 2.1.2.2). Catalysed by phosphoribosylamine--glycine ligase / phosphoribosylglycinamide formyltransferase / phosphoribosylformylglycinamidine cyclo-ligase: GART (125094922).
  Folinic acid => Tetrahydrofolate. Folinic acid + L-Glutamate <=> Tetrahydrofolate + N-Formyl-L-glutamate (R03189, EC 2.1.2.5). Catalysed by glutamate formiminotransferase / formiminotetrahydrofolate cyclodeaminase: FTCD.
  10-Formyltetrahydrofolate => Tetrahydrofolate. 10-Formyltetrahydrofolate + NADP+ + H2O <=> Tetrahydrofolate + CO2 + NADPH + H+ (R00941, EC 1.5.1.6). Catalysed by formyltetrahydrofolate dehydrogenase: ALDH1L2 (125106619), ALDH1L1 (125107476).
  10-Formyltetrahydrofolate <=> Tetrahydrofolate. 10-Formyltetrahydrofolate + 5'-Phosphoribosylglycinamide <=> Tetrahydrofolate + 5'-Phosphoribosyl-N-formylglycinamide (R04325, EC 2.1.2.2). Catalysed by phosphoribosylamine--glycine ligase / phosphoribosylglycinamide formyltransferase / phosphoribosylformylglycinamidine cyclo-ligase: GART.
  10-Formyltetrahydrofolate <=> Tetrahydrofolate. 10-Formyltetrahydrofolate + 1-(5'-Phosphoribosyl)-5-amino-4-imidazolecarboxamide <=> Tetrahydrofolate + 1-(5'-Phosphoribosyl)-5-formamido-4-imidazolecarboxamide (R04560, EC 2.1.2.3). Catalysed by phosphoribosylaminoimidazolecarboxamide formyltransferase / IMP cyclohydrolase: ATIC (125095291).
  Glycine + S-Adenosyl-L-methionine => Sarcosine + S-Adenosyl-L-homocysteine. S-Adenosyl-L-methionine + Glycine <=> S-Adenosyl-L-homocysteine + Sarcosine (R00367, EC 2.1.1.20). Catalysed by glycine N-methyltransferase: GNMT (125102116).
  Folate => Tetrahydrofolate. Tetrahydrofolate + 2 NAD+ <=> Folate + 2 NADH + 2 H+ (R00937, EC 1.5.1.3). Catalysed by dihydrofolate reductase: DHFR.
  Folate => Tetrahydrofolate. Tetrahydrofolate + 2 NADP+ <=> Folate + 2 NADPH + 2 H+ (R00940, EC 1.5.1.3). Catalysed by dihydrofolate reductase: DHFR.
  Folate <=> Dihydrofolate. Dihydrofolate + NAD+ <=> Folate + NADH + H+ (R02235, EC 1.5.1.3). Catalysed by dihydrofolate reductase: DHFR.
  Folate <=> Dihydrofolate. Dihydrofolate + NADP+ <=> Folate + NADPH + H+ (R02236, EC 1.5.1.3). Catalysed by dihydrofolate reductase: DHFR.

Other genes on the map
  GLDC (125083940): glycine dehydrogenase (decarboxylating), mitochondrial [K00281; EC 1.4.4.2]
  DLD (125081311): dihydrolipoyl dehydrogenase, mitochondrial [K00382; EC 1.8.1.4]
  125094216: glycine cleavage system H protein, mitochondrial [K02437]

Modules complete in this genome
  Methionine degradation (M00035)
  C1-unit interconversion, eukaryotes (M00141)
  Cysteine biosynthesis, homocysteine + serine => cysteine (M00338)
  Betaine biosynthesis, choline => betaine (M00555)
  Glycine cleavage system (M00621)
  Betaine metabolism, animals, betaine => glycine (M00974)
